Pathway: One carbon pool by folate - Dechloromonas sp. HYN0024
KEGG pathway dey00670
Organism: Dechloromonas sp. HYN0024 (Prokaryotes > Bacteria > Betaproteobacteria > Dechloromonas)
Genes are placed on KEGG's reference pathway by orthology. The organism may not use every step.
Class: Metabolism > Metabolism of cofactors and vitamins

[C1-unit interconversion, prokaryotes (module M00140, partly present)]
(1) Tetrahydrofolate <=> 5,10-Methylenetetrahydrofolate. 5,10-Methylenetetrahydrofolate + Glycine + H2O <=> Tetrahydrofolate + L-Serine (R00945, EC 2.1.2.1). Catalysed by glycine hydroxymethyltransferase: HYN24_02590.
(2) 5,10-Methylenetetrahydrofolate <=> 5,10-Methenyltetrahydrofolate. 5,10-Methylenetetrahydrofolate + NADP+ <=> 5,10-Methenyltetrahydrofolate + NADPH (R01220, EC 1.5.1.5). Catalysed by methylenetetrahydrofolate dehydrogenase (NADP+) / methenyltetrahydrofolate cyclohydrolase: folD (HYN24_01980).
(3) 5,10-Methenyltetrahydrofolate <=> 10-Formyltetrahydrofolate. 5,10-Methenyltetrahydrofolate + H2O <=> 10-Formyltetrahydrofolate + H+ (R01655, EC 3.5.4.9). Catalysed by methylenetetrahydrofolate dehydrogenase (NADP+) / methenyltetrahydrofolate cyclohydrolase: folD.
(4) 10-Formyltetrahydrofolate <=> Tetrahydrofolate. Reaction R00943. No gene is listed for this step.

[Methionine degradation (module M00035, partly present)]
(1) L-Methionine => S-Adenosyl-L-methionine. Orthophosphate + Diphosphate + S-Adenosyl-L-methionine <=> ATP + L-Methionine + H2O (R00177, EC 2.5.1.6). Catalysed by S-adenosylmethionine synthetase: HYN24_00960.
(2) S-Adenosyl-L-methionine => S-Adenosyl-L-homocysteine. S-Adenosyl-L-methionine + DNA cytosine <=> S-Adenosyl-L-homocysteine + 5-Methylcytosine in DNA (R04858, EC 2.1.1.37). Catalysed by DNA (cytosine-5)-methyltransferase 1: HYN24_00385.
(3) S-Adenosyl-L-homocysteine => L-Homocysteine. S-Adenosyl-L-homocysteine + H2O <=> Adenosine + L-Homocysteine (R00192, EC 3.13.2.1). Catalysed by adenosylhomocysteinase: HYN24_00950.
(4) L-Serine + L-Homocysteine => L-Cystathionine. Reaction R01290. No gene is listed for this step.

[Further reactions]
* 5-Methyltetrahydrofolate <=> Tetrahydrofolate. 5-Methyltetrahydrofolate + L-Homocysteine <=> Tetrahydrofolate + L-Methionine (R00946, EC 2.1.1.13). Catalysed by 5-methyltetrahydrofolate--homocysteine methyltransferase: HYN24_00210.
* Tetrahydrofolate <=> 5,10-Methylenetetrahydrofolate. [Protein]-S8-aminomethyldihydrolipoyllysine + Tetrahydrofolate <=> Dihydrolipoylprotein + 5,10-Methylenetetrahydrofolate + Ammonia (R04125, EC 2.1.2.10). Catalysed by glycine cleavage system T protein (aminomethyltransferase): gcvT (HYN24_08420).
* 5,10-Methylenetetrahydrofolate <=> Dihydrofolate. dUMP + 5,10-Methylenetetrahydrofolate <=> Dihydrofolate + dTMP (R02101, EC 2.1.1.45). Catalysed by thymidylate synthase: HYN24_02530.
* Dihydrofolate <=> Tetrahydrofolate. Tetrahydrofolate + NAD+ <=> Dihydrofolate + NADH + H+ (R00936, EC 1.5.1.3). Catalysed by dihydrofolate reductase: HYN24_02520, HYN24_05760.
* Dihydrofolate <=> Tetrahydrofolate. Tetrahydrofolate + NADP+ <=> Dihydrofolate + NADPH + H+ (R00939, EC 1.5.1.3). Catalysed by dihydrofolate reductase: HYN24_02520, HYN24_05760.
* 5,10-Methylenetetrahydrofolate => 5-Methyltetrahydrofolate. 5-Methyltetrahydrofolate + NAD+ <=> 5,10-Methylenetetrahydrofolate + NADH + H+ (R07168, EC 1.5.1.54). Catalysed by methylenetetrahydrofolate reductase (NADH): metF (HYN24_00940).
* 5,10-Methenyltetrahydrofolate => Folinic acid. Folinic acid <=> 5,10-Methenyltetrahydrofolate + H2O (R02300, EC 2.1.2.10). Catalysed by glycine cleavage system T protein (aminomethyltransferase): gcvT.
* Folinic acid => 5,10-Methenyltetrahydrofolate. ATP + Folinic acid + H+ <=> ADP + Orthophosphate + 5,10-Methenyltetrahydrofolate (R02301, EC 6.3.3.2). Catalysed by 5-formyltetrahydrofolate cyclo-ligase: HYN24_15370.
* 5,10-Methenyltetrahydrofolate => Tetrahydrofolate. 5'-Phosphoribosylglycinamide + 5,10-Methenyltetrahydrofolate + H2O <=> 5'-Phosphoribosyl-N-formylglycinamide + Tetrahydrofolate (R04326, EC 2.1.2.2). Catalysed by phosphoribosylglycinamide formyltransferase 1: HYN24_04220.
* 10-Formyltetrahydrofolate => Tetrahydrofolate. 10-Formyltetrahydrofolate + H2O <=> Formate + Tetrahydrofolate (R00944, EC 3.5.1.10). Catalysed by formyltetrahydrofolate deformylase: purU (HYN24_00330).
* 10-Formyltetrahydrofolate <=> Tetrahydrofolate. 10-Formyltetrahydrofolate + 5'-Phosphoribosylglycinamide <=> Tetrahydrofolate + 5'-Phosphoribosyl-N-formylglycinamide (R04325, EC 2.1.2.2). Catalysed by phosphoribosylglycinamide formyltransferase 1: HYN24_04220.
* 10-Formyltetrahydrofolate <=> Tetrahydrofolate. 10-Formyltetrahydrofolate + 1-(5'-Phosphoribosyl)-5-amino-4-imidazolecarboxamide <=> Tetrahydrofolate + 1-(5'-Phosphoribosyl)-5-formamido-4-imidazolecarboxamide (R04560, EC 2.1.2.3). Catalysed by phosphoribosylaminoimidazolecarboxamide formyltransferase / IMP cyclohydrolase: purH (HYN24_13455).
* Folate => Tetrahydrofolate. Tetrahydrofolate + 2 NAD+ <=> Folate + 2 NADH + 2 H+ (R00937, EC 1.5.1.3). Catalysed by dihydrofolate reductase: HYN24_02520, HYN24_05760.
* Folate => Tetrahydrofolate. Tetrahydrofolate + 2 NADP+ <=> Folate + 2 NADPH + 2 H+ (R00940, EC 1.5.1.3). Catalysed by dihydrofolate reductase: HYN24_02520, HYN24_05760.
* Folate <=> Dihydrofolate. Dihydrofolate + NAD+ <=> Folate + NADH + H+ (R02235, EC 1.5.1.3). Catalysed by dihydrofolate reductase: HYN24_02520, HYN24_05760.
* Folate <=> Dihydrofolate. Dihydrofolate + NADP+ <=> Folate + NADPH + H+ (R02236, EC 1.5.1.3). Catalysed by dihydrofolate reductase: HYN24_02520, HYN24_05760.

[Other genes on the map]
* gcvP (HYN24_08430): glycine dehydrogenase (aminomethyl-transferring) [K00281; EC 1.4.4.2]
* lpdA (HYN24_01945): dihydrolipoyl dehydrogenase [K00382; EC 1.8.1.4]
* lpdA (HYN24_09580): dihydrolipoyl dehydrogenase [K00382; EC 1.8.1.4]
* HYN24_00280: glycine cleavage system protein H [K02437]
* gcvH (HYN24_08425): glycine cleavage system protein GcvH [K02437]

[Modules complete in this genome]
* Tetrahydrofolate biosynthesis, GTP => THF (M00126)
* Glycine cleavage system (M00621)
